A KEGG organism pathway
Organism: Acinetobacter chenhuanii (Prokaryotes > Bacteria > other Gammaproteobacteria > Acinetobacter)
Genes are placed on KEGG's reference pathway by orthology. The organism may not use every step.
Only part of this genome's gene assignments is listed here.

[Reaction sequence 1]
1) L-Glutamate => gamma-L-Glutamyl-L-cysteine. ATP + L-Glutamate + L-Cysteine <=> ADP + Orthophosphate + gamma-L-Glutamyl-L-cysteine (R00894, EC 6.3.2.2). Catalysed by glutamate---cysteine ligase: gshA (ABLB96_02045).
2) gamma-L-Glutamyl-L-cysteine => Glutathione. ATP + gamma-L-Glutamyl-L-cysteine + Glycine <=> ADP + Orthophosphate + Glutathione (R00497, EC 6.3.2.3). Catalysed by glutathione synthase: gshB (ABLB96_01895).

[Further reactions]
- Glutathione => Glutathione disulfide. Hydrogen peroxide + 2 Glutathione <=> Glutathione disulfide + 2 H2O (R00274, EC 1.11.1.9). Catalysed by glutathione peroxidase: ABLB96_03530.
- Glutathione => Cys-Gly + L-Glutamate. Glutathione + H2O <=> Cys-Gly + L-Glutamate (R00494, EC 3.4.19.13). Catalysed by gamma-glutamyltranspeptidase / glutathione hydrolase: ggt (ABLB96_07090).
- Cys-Gly => Glycine + L-Cysteine. Cys-Gly + H2O <=> L-Cysteine + Glycine (R00899, EC 3.4.11.2). Catalysed by aminopeptidase N: pepN (ABLB96_09510).
- Glutathione + L-Amino acid => (5-L-Glutamyl)-L-amino acid + Cys-Gly. Glutathione + L-Amino acid <=> Cys-Gly + (5-L-Glutamyl)-L-amino acid (R01262, EC 2.3.2.2). Catalysed by gamma-glutamyltranspeptidase / glutathione hydrolase: ggt.
- R-S-Glutathione => R-S-Cysteinylglycine + L-Glutamate. R-S-Glutathione + H2O <=> R-S-Cysteinylglycine + L-Glutamate (R03916, EC 2.3.2.2). Catalysed by gamma-glutamyltranspeptidase / glutathione hydrolase: ggt.
- R-S-Cysteinylglycine => S-Substituted L-cysteine + Glycine. R-S-Cysteinylglycine + H2O <=> S-Substituted L-cysteine + Glycine (R04951, EC 3.4.11.2). Catalysed by aminopeptidase N: pepN.

The pathway described above: Glutathione metabolism - Acinetobacter chenhuanii
KEGG pathway achu00480
Class: Metabolism > Metabolism of other amino acids

[Modules complete in this genome]
- Glutathione biosynthesis, glutamate => glutathione (M00118)
